Lipoprotein biosynthesis (signal peptide cleavage) in Kribbella solani

Class: Protein modification. Proteins placed by automatic annotation (unreviewed entries).

Other members. Genes: lspA (HDA44_002359, A0A841DUN4)
